# Pinene, camphor and geraniol degradation - Pseudomonas koreensis
KEGG pathway pkr00907
Organism: Pseudomonas koreensis (Prokaryotes > Bacteria > other Gammaproteobacteria > Pseudomonas)
The steps and any description are KEGG's general ones. This genome's genes are matched to them by orthology.
Class: Metabolism > Metabolism of terpenoids and polyketides

[Reactions]
- Geranoyl-CoA => 3-(4-Methylpent-3-en-1-yl)pent-2-enedioyl-CoA. ATP + Geranoyl-CoA + HCO3- <=> ADP + Orthophosphate + 3-(4-Methylpent-3-en-1-yl)pent-2-enedioyl-CoA (R03494, EC 6.4.1.5). Catalysed by geranyl-CoA carboxylase alpha subunit: AYO71_21565; geranyl-CoA carboxylase beta subunit: AYO71_21550.
- 3-(4-Methylpent-3-en-1-yl)pent-2-enedioyl-CoA => 3-Hydroxy-3-(4-methylpent-3-en-1-yl)glutaryl-CoA. 3-Hydroxy-3-(4-methylpent-3-en-1-yl)glutaryl-CoA <=> 3-(4-Methylpent-3-en-1-yl)pent-2-enedioyl-CoA + H2O (R03493, EC 4.2.1.57). Catalysed by isohexenylglutaconyl-CoA hydratase: AYO71_21560.
- 3-Hydroxy-3-(4-methylpent-3-en-1-yl)glutaryl-CoA => 7-Methyl-3-oxo-6-octenoyl-CoA. 3-Hydroxy-3-(4-methylpent-3-en-1-yl)glutaryl-CoA <=> 7-Methyl-3-oxo-6-octenoyl-CoA + Acetate (R08090, EC 4.1.3.4). Catalysed by hydroxymethylglutaryl-CoA lyase: AYO71_19850.
- 7-Methyl-3-oxo-6-octenoyl-CoA => 5-Methylhex-4-enoyl-CoA. 7-Methyl-3-oxo-6-octenoyl-CoA + CoA <=> 5-Methylhex-4-enoyl-CoA + Acetyl-CoA (R08091, EC 2.3.1.16). Catalysed by acetyl-CoA acyltransferase: fadA (AYO71_21255), AYO71_22485.
- (2E)-5-Methylhexa-2,4-dienoyl-CoA => 3-Hydroxy-5-methylhex-4-enoyl-CoA. (2E)-5-Methylhexa-2,4-dienoyl-CoA + H2O <=> 3-Hydroxy-5-methylhex-4-enoyl-CoA (R08093, EC 4.2.1.17). Catalysed by enoyl-CoA hydratase: AYO71_16395, AYO71_16630; 3-hydroxyacyl-CoA dehydrogenase / enoyl-CoA hydratase / 3-hydroxybutyryl-CoA epimerase: AYO71_11620; 3-hydroxyacyl-CoA dehydrogenase / enoyl-CoA hydratase / 3-hydroxybutyryl-CoA epimerase / enoyl-CoA isomerase: fadB (AYO71_21260).
- 3-Hydroxy-5-methylhex-4-enoyl-CoA => 5-Methyl-3-oxo-4-hexenoyl-CoA. 3-Hydroxy-5-methylhex-4-enoyl-CoA + NAD+ <=> 5-Methyl-3-oxo-4-hexenoyl-CoA + NADH + H+ (R08094, EC 1.1.1.35). Catalysed by 3-hydroxyacyl-CoA dehydrogenase / enoyl-CoA hydratase / 3-hydroxybutyryl-CoA epimerase: AYO71_11620; 3-hydroxyacyl-CoA dehydrogenase / enoyl-CoA hydratase / 3-hydroxybutyryl-CoA epimerase / enoyl-CoA isomerase: fadB.
- 5-Methyl-3-oxo-4-hexenoyl-CoA => 3-Methylcrotonyl-CoA. 5-Methyl-3-oxo-4-hexenoyl-CoA + CoA <=> 3-Methylcrotonyl-CoA + Acetyl-CoA (R08095, EC 2.3.1.16). Catalysed by acetyl-CoA acyltransferase: fadA, AYO71_22485.
- cis-2-Methyl-5-isopropylhexa-2,5-dienoyl-CoA => 3-Hydroxy-2,6-dimethyl-5-methylene-heptanoyl-CoA. cis-2-Methyl-5-isopropylhexa-2,5-dienoyl-CoA + H2O <=> 3-Hydroxy-2,6-dimethyl-5-methylene-heptanoyl-CoA (R06411, EC 4.2.1.17). Catalysed by enoyl-CoA hydratase: AYO71_16395, AYO71_16630; 3-hydroxyacyl-CoA dehydrogenase / enoyl-CoA hydratase / 3-hydroxybutyryl-CoA epimerase: AYO71_11620; 3-hydroxyacyl-CoA dehydrogenase / enoyl-CoA hydratase / 3-hydroxybutyryl-CoA epimerase / enoyl-CoA isomerase: fadB.
- trans-2-Methyl-5-isopropylhexa-2,5-dienoyl-CoA => 3-Hydroxy-2,6-dimethyl-5-methylene-heptanoyl-CoA. trans-2-Methyl-5-isopropylhexa-2,5-dienoyl-CoA + H2O <=> 3-Hydroxy-2,6-dimethyl-5-methylene-heptanoyl-CoA (R06412, EC 4.2.1.17). Catalysed by enoyl-CoA hydratase: AYO71_16395, AYO71_16630; 3-hydroxyacyl-CoA dehydrogenase / enoyl-CoA hydratase / 3-hydroxybutyryl-CoA epimerase: AYO71_11620; 3-hydroxyacyl-CoA dehydrogenase / enoyl-CoA hydratase / 3-hydroxybutyryl-CoA epimerase / enoyl-CoA isomerase: fadB.
- Links (R)-(+)-Citronellal and Citronellate. (R)-(+)-Citronellal + NAD+ + H2O <=> Citronellate + NADH + H+ (R08087, EC 1.2.1.-). Catalysed by citronellol/citronellal dehydrogenase: AYO71_21545.
- Citronellate => Citronellyl-CoA. Citronellate + CoA + ATP <=> Citronellyl-CoA + AMP + Diphosphate (R08088, EC 6.2.1.-). Catalysed by citronellyl-CoA synthetase: AYO71_11560.
- Citronellyl-CoA => Geranoyl-CoA. Citronellyl-CoA + Acceptor <=> Geranoyl-CoA + Reduced acceptor (R08089, EC 1.3.99.-). Catalysed by citronellyl-CoA dehydrogenase: AYO71_21555.
- Links (S)-(-)-Citronellal and Citronellate. (S)-(-)-Citronellal + NAD+ + H2O <=> Citronellate + NADH + H+ (R08096, EC 1.2.1.-). Catalysed by citronellol/citronellal dehydrogenase: AYO71_21545.
- Links beta-Citronellol and (R)-(+)-Citronellal. beta-Citronellol + NAD+ <=> (R)-(+)-Citronellal + NADH + H+ (R10125, EC 1.1.1.-). Catalysed by citronellol/citronellal dehydrogenase: AYO71_21545.
- Links (-)-Citronellol and (S)-(-)-Citronellal. (-)-Citronellol + NAD+ <=> (S)-(-)-Citronellal + NADH + H+ (R10126, EC 1.1.1.-). Catalysed by citronellol/citronellal dehydrogenase: AYO71_21545.
